Cysteine and methionine metabolism in Schaalia meyeri
Subsystem of 52773.3 (emmamglass/PATHGENN), a genome-scale metabolic model of Schaalia meyeri. It holds 18 reactions and 14 genes.
The model file names no subsystems; reactions are grouped by the subsystem or pathway that their identifiers have in BiGG, VMH, KEGG or MetaCyc, so a group may be only a fragment of its pathway.
Identifiers like amy:ADJ76_07140 are KEGG genes, often of other species, which seem to stand in for this genome's matching genes.

- S-Adenosyl-homocysteine + H2O ⇌ S-Ribosylhomocysteine + Adenine in the cytosol. S-Adenosyl-L-homocysteine homocysteinylribohydrolase (EC 3.2.2.9), encoded by amy:ADJ76_07140.
- 5-Methylthioadenosine + H2O ⇌ 5-Methylthio-D-ribose + Adenine in the cytosol. 5'-methylthioadenosine nucleosidase (EC 3.2.2.16, 3.2.2.9), encoded by amy:ADJ76_07140.
- S-Ribosylhomocysteine → N-(3-Oxododecanoyl)homoserine lactone + Homocysteine in the cytosol. S-(5-deoxy-D-ribos-5-yl)-L-homocysteine homocysteine-lyase[(4S)-4,5-dihydroxypentan-2,3-dione-forming] (EC 4.4.1.21), encoded by amy:ADJ76_04680.
- Homocysteine + 5-Methyltetrahydropteroyltri-L-glutamate → L-Methionine + Tetrahydropteroyltri-L-glutamate in the cytosol. 5-Methyltetrahydropteroyltriglutamate---Homocysteine S-Methyltransferase (EC 2.1.1.14), encoded by gry:D7I44_01340.
- H2O + ATP + L-Methionine → S-Adenosyl-L-methionine + Phosphate + PPi + H+ in the cytosol. Methionine Adenosyltransferase (EC 2.5.1.6), encoded by amy:ADJ76_03210.
- Acetyl-CoA + L-Serine ⇌ O-Acetyl-L-serine + CoA in the cytosol. Serine Acetyltransferase (EC 2.3.1.30), encoded by amy:ADJ76_04020 or otr:OTERR_19080.
- H2S + O-Acetyl-L-serine → Acetate + L-Cysteine in the cytosol. Cysteine Synthase (EC 2.5.1.47, 2.5.1.65), encoded by amy:ADJ76_04015.
- Mercaptopyruvate + L-Glutamate ⇌ L-Cysteine + 2-Oxoglutarate in the cytosol. CGT (EC 2.6.1.1, 2.6.1.3), encoded by amy:ADJ76_06035.
- L-Cysteate + 2-Oxoglutarate ⇌ 3-Sulfopyruvate + L-Glutamate in the cytosol. L-Cysteate:2-oxoglutarate aminotransferase (EC 2.6.1.1), encoded by amy:ADJ76_06035.
- 3-Sulfinoalanine + 2-Oxoglutarate ⇌ 3-Sulfinopyruvate + L-Glutamate in the cytosol. 3-Sulfino-L-Alanine:2-Oxoglutarate Aminotransferase (EC 2.6.1.1), encoded by amy:ADJ76_06035.
- (2R)-3-Sulfolactate + NAD ⇌ NADH + H+ + 3-Sulfopyruvate in the cytosol. (R)-2-hydroxyacid:NAD+ oxidoreductase (EC 1.1.1.272, 1.1.1.337), encoded by amy:ADJ76_00935.
- H2O + L-Cysteine → H2S + NH3 + Pyruvate + H+ in the cytosol. L-Cysteine Hydrogen-Sulfide-Lyase (Deaminating; Pyruvate-Forming) (EC 4.1.99.1, 4.4.1.1, 4.4.1.28), encoded by amy:ADJ76_07930 or amy:ADJ76_04580.
- L-Cystine + H2O ⇌ Thiocysteine + NH3 + Pyruvate in the cytosol. L-Cystine L-Cysteine-Lyase (Deaminating) (EC 4.4.1.1, 4.4.1.8), encoded by amy:ADJ76_07930 or amy:ADJ76_04580.
- 3-Mercaptolactate + NAD ⇌ NADH + H+ + Mercaptopyruvate in the cytosol. 3-Mercaptolactate:NAD+ oxidoreductase (EC 1.1.1.27), encoded by amy:ADJ76_02005.
- (2R)-2-azaniumyl-4-{[(2R)-2-azaniumyl-2-carboxylatoethyl]sulfanyl}butanoate + H2O → NH3 + Pyruvate + Homocysteine in the cytosol. Beta-cystathionase (EC 4.4.1.8), encoded by amy:ADJ76_07930 or amy:ADJ76_04580.
- L-Serine ⇌ Dehydroalanine + H2O in the cytosol. L-Serine hydro-lyase (deaminating) (EC 4.3.1.17), encoded by amy:ADJ76_07145.
- S-Adenosylmethioninamine + Putrescine ⇌ Spermidine + H+ + 5-Methylthioadenosine in the cytosol. Putrescine Aminopropyltransferase (EC 2.5.1.16), encoded by parr:EOJ32_18195.
- Spermine + H+ + 5-Methylthioadenosine ⇌ Spermidine + S-Adenosylmethioninamine in the cytosol. S-Adenosylmethioninamine:Spermidine 3-Aminopropyltransferase (EC 2.5.1.16, 2.5.1.22), encoded by parr:EOJ32_18195.